# PH01000019G1890 targets

Organism: Phyllostachys heterocycla
Source: PlantRegMap
Method: promoter motif matches that lie in conserved elements or pass the FunTFBS conservation filter

Targets with a functional binding site (FunTFBS) (311):
PH01000263G0980, PH01000936G0120, PH01000155G0770, PH01000026G0680, PH01005694G0030, PH01000955G0570, PH01000802G0080, PH01002092G0150, PH01000855G0170, PH01000135G0620, PH01004757G0100, PH01003291G0100, PH01008697G0010, PH01000192G0690, PH01001738G0130, PH01000193G1250, PH01000191G1280, PH01000046G0980, PH01004055G0040, PH01001453G0370, PH01000436G0720, PH01001914G0110, PH01002145G0170, PH01000941G0110, PH01001569G0030,
PH01000117G0090, PH01000230G0020, PH01000092G0290, PH01002246G0050, PH01000300G1100, PH01001005G0010, PH01000179G0090, PH01000979G0300, PH01000415G0090, PH01000287G0850, PH01004611G0100, PH01003119G0010, PH01002000G0400, PH01000016G1040, PH01001546G0260, PH01000604G0630, PH01002901G0070, PH01000361G0860, PH01000734G0620, PH01001498G0120, PH01001103G0290, PH01000049G0280, PH01001281G0090, PH01000675G0120, PH01000305G0550,
PH01000322G0600, PH01000029G0970, PH01004063G0040, PH01001065G0270, PH01004628G0080, PH01000436G0400, PH01000316G0950, PH01000041G0200, PH01000000G0720, PH01000804G0500, PH01000032G1990, PH01000010G1410, PH01000971G0240, PH01000728G0320, PH01000020G1640, PH01000349G0220, PH01000960G0040, PH01000330G0880, PH01000639G0490, PH01000765G0050, PH01002550G0260, PH01000654G0710, PH01000880G0580, PH01005955G0080, PH01002083G0430,
PH01000439G0680, PH01002278G0200, PH01000052G0880, PH01002295G0230, PH01000073G0360, PH01000186G1360, PH01008767G0010, PH01002508G0050, PH01000479G0330, PH01001285G0460, PH01000855G0180, PH01003150G0250, PH01000258G0070, PH01002242G0280, PH01000251G0650, PH01003109G0020, PH01005174G0050, PH01000909G0340, PH01002381G0200, PH01000403G0250, PH01000164G0470, PH01000860G0570, PH01001166G0210, PH01000781G0600, PH01000356G1080,
PH01002121G0090, PH01002298G0150, PH01000845G0420, PH01000642G0590, PH01000000G5190, PH01000964G0160, PH01000138G0440, PH01001191G0020, PH01004638G0100, PH01001783G0230, PH01000035G1950, PH01005076G0040, PH01002073G0270, PH01000990G0440, PH01000276G1110, PH01000028G2500, PH01000365G1120, PH01001610G0110, PH01001682G0080, PH01002681G0220, PH01003126G0190, PH01001857G0160, PH01000286G0040, PH01004326G0090, PH01000229G1370,
PH01002666G0270, PH01000558G0030, PH01000519G0700, PH01002026G0290, PH01004501G0060, PH01000583G0630, PH01000259G1020, PH01000411G0240, PH01000804G0320, PH01001570G0340, PH01000458G0270, PH01002083G0210, PH01000918G0050, PH01002217G0090, PH01000764G0670, PH01000049G0590, PH01002571G0130, PH01003751G0100, PH01001821G0140, PH01005307G0030, PH01001944G0100, PH01003579G0080, PH01000370G1030, PH01001209G0530, PH01000752G0420,
PH01000264G0460, PH01000337G0250, PH01000277G0690, PH01000056G0780, PH01001224G0510, PH01000183G0150, PH01002517G0190, PH01000276G1120, PH01005567G0040, PH01000690G0740, PH01000985G0360, PH01003159G0160, PH01000917G0300, PH01000035G2390, PH01001344G0010, PH01002017G0200, PH01000944G0660, PH01000747G0440, PH01000003G1230, PH01003769G0010, PH01000072G0430, PH01000510G0080, PH01000606G0880, PH01002369G0040, PH01000615G0250,
PH01000299G0590, PH01000418G0440, PH01001382G0410, PH01002840G0120, PH01000801G0420, PH01000265G1120, PH01000083G0290, PH01000726G0780, PH01000061G0930, PH01002550G0330, PH01001782G0440, PH01003465G0190, PH01000561G0140, PH01000178G0200, PH01002219G0230, PH01000145G1240, PH01002164G0150, PH01000302G0760, PH01000125G0760, PH01000465G0400, PH01000316G1140, PH01001114G0480, PH01000642G0140, PH01001603G0130, PH01001912G0320,
PH01001487G0260, PH01000158G0630, PH01002369G0270, PH01000017G0070, PH01000534G0360, PH01000005G1450, PH01000521G0550, PH01000045G1100, PH01001195G0040, PH01001554G0310, PH01000099G0410, PH01001123G0290, PH01001962G0280, PH01002971G0120, PH01004184G0100, PH01000059G1620, PH01000781G0750, PH01000677G0470, PH01000140G0440, PH01000056G0160, PH01000010G3140, PH01002237G0050, PH01000620G0720, PH01001177G0140, PH01000701G0560,
PH01000483G0230, PH01000439G0320, PH01000384G0220, PH01002010G0290, PH01000188G0390, PH01000056G1370, PH01000298G0330, PH01000778G0130, PH01001621G0320, PH01001092G0270, PH01000523G0240, PH01000426G1080, PH01001880G0400, PH01003715G0100, PH01000821G0260, PH01000438G0770, PH01002639G0010, PH01000009G0530, PH01000292G0580, PH01001407G0460, PH01002350G0160, PH01000164G0220, PH01000129G0220, PH01000815G0340, PH01000450G0890,
PH01000140G1080, PH01000353G0020, PH01000229G0800, PH01000363G0090, PH01000617G0160, PH01000009G2810, PH01000727G0540, PH01001848G0050, PH01000639G0480, PH01000333G0630, PH01002350G0220, PH01000868G0050, PH01001125G0210, PH01003491G0110, PH01000568G0020, PH01000015G2470, PH01006027G0040, PH01000666G0900, PH01000100G1500, PH01000931G0650, PH01000630G0360, PH01000947G0540, PH01000165G0340, PH01000023G1420, PH01001759G0070,
PH01001070G0650, PH01004628G0090, PH01000061G1920, PH01001461G0400, PH01000596G0140, PH01000015G1320, PH01000364G0810, PH01000046G0910, PH01000020G0980, PH01000297G0640, PH01001570G0270, PH01000904G0450, PH01001032G0160, PH01000327G0660, PH01003125G0200, PH01007024G0030, PH01000265G1130, PH01003057G0130, PH01000095G1560, PH01000097G0170, PH01003368G0060, PH01000421G0900, PH01001641G0200, PH01000431G0850, PH01000002G0310,
PH01005830G0010, PH01000644G0650, PH01002111G0170, PH01000742G0700, PH01000004G1860, PH01002609G0030, PH01000736G0070, PH01002227G0070, PH01003567G0100, PH01000329G0980, PH01000712G0450

Targets with a motif in a conserved element (646):
PH01004452G0110, PH01001842G0020, PH01001011G0440, PH01002491G0180, PH01002688G0180, PH01000465G0850, PH01000571G0600, PH01001401G0380, PH01003062G0160, PH01004029G0140, PH01001721G0190, PH01000339G0160, PH01000921G0100, PH01000066G0950, PH01000281G0410, PH01002417G0210, PH01001929G0130, PH01000033G2170, PH01000674G0560, PH01002809G0210, PH01000109G1200, PH01000214G0600, PH01001331G0500, PH01001038G0580, PH01000473G0150,
PH01000252G0830, PH01000868G0420, PH01004013G0020, PH01002103G0350, PH01005033G0020, PH01001439G0390, PH01000012G0160, PH01002336G0270, PH01000207G0690, PH01000371G0540, PH01000569G0180, PH01002043G0050, PH01000190G0040, PH01000298G0540, PH01001634G0130, PH01000001G1300, PH01003739G0070, PH01001082G0140, PH01000508G0160, PH01000450G1000, PH01000245G0260, PH01001016G0490, PH01003289G0020, PH01003100G0060, PH01001109G0290,
PH01000001G0720, PH01000457G0200, PH01005032G0030, PH01000853G0020, PH01000134G0820, PH01001174G0310, PH01000543G0340, PH01000019G0480, PH01002550G0120, PH01001184G0040, PH01001383G0140, PH01002336G0240, PH01002831G0140, PH01000679G0060, PH01000829G0510, PH01000209G0680, PH01002111G0060, PH01007976G0010, PH01000288G0540, PH01001181G0320, PH01000003G3570, PH01000543G0550, PH01000781G0690, PH01000012G0150, PH01000749G0620,
PH01000949G0420, PH01003793G0230, PH01000997G0270, PH01000152G0970, PH01002178G0270, PH01006158G0060, PH01000502G0660, PH01001262G0410, PH01002448G0020, PH01001123G0180, PH01000152G1180, PH01000575G0620, PH01000000G6020, PH01000215G0530, PH01000036G2080, PH01001470G0190, PH01000068G0720, PH01000842G0670, PH01000642G0620, PH01001305G0250, PH01001098G0040, PH01004133G0080, PH01000138G0560, PH01000272G0510, PH01000465G0670,
PH01002767G0210, PH01000392G0510, PH01000344G0180, PH01000152G0640, PH01000355G0930, PH01002585G0310, PH01002296G0270, PH01002516G0320, PH01000008G3210, PH01002041G0200, PH01000076G2100, PH01004969G0010, PH01002282G0370, PH01002736G0170, PH01002035G0070, PH01000173G0470, PH01000181G0150, PH01001052G0490, PH01000401G0830, PH01000746G0560, PH01002866G0100, PH01001071G0470, PH01000570G0220, PH01002971G0240, PH01004855G0070,
PH01001487G0030, PH01000829G0430, PH01000279G0220, PH01000332G0520, PH01000561G0130, PH01000053G2340, PH01000007G0830, PH01001127G0450, PH01002076G0030, PH01000339G0970, PH01000212G0130, PH01000259G0640, PH01000146G0310, PH01003385G0010, PH01000160G1200, PH01000680G0700, PH01000560G0640, PH01004488G0110, PH01001450G0440, PH01005076G0020, PH01003422G0190, PH01003092G0200, PH01003295G0040, PH01003064G0180, PH01001245G0310,
PH01000347G0020, PH01000710G0790, PH01000517G0580, PH01000069G0010, PH01000309G1160, PH01000312G0700, PH01000527G0530, PH01001239G0520, PH01000149G0100, PH01000135G0980, PH01000271G1030, PH01001981G0280, PH01001585G0480, PH01002204G0260, PH01000122G1780, PH01002257G0180, PH01000138G1180, PH01001182G0420, PH01000488G0690, PH01000770G0710, PH01001001G0360, PH01001487G0440, PH01002245G0100, PH01000055G2050, PH01002606G0150,
PH01000043G2100, PH01000390G0720, PH01001184G0190, PH01000017G0440, PH01001171G0040, PH01000040G1880, PH01000197G1120, PH01000204G1120, PH01000083G1580, PH01001115G0410, PH01000420G0920, PH01000997G0470, PH01000847G0490, PH01001394G0330, PH01000603G0050, PH01000796G0390, PH01001620G0420, PH01000251G0640, PH01000317G0890, PH01001054G0400, PH01002276G0050, PH01003333G0130, PH01004739G0030, PH01000868G0210, PH01000510G0710,
PH01000162G0420, PH01003844G0140, PH01000357G1040, PH01002597G0150, PH01001358G0530, PH01000497G0760, PH01000922G0680, PH01002342G0040, PH01000898G0240, PH01003830G0170, PH01007014G0030, PH01000052G1030, PH01004445G0050, PH01000374G0390, PH01001260G0160, PH01000002G0050, PH01001164G0610, PH01000584G0320, PH01000081G0960, PH01003070G0080, PH01001208G0400, PH01001064G0150, PH01000423G0270, PH01005277G0030, PH01001293G0290,
PH01008016G0020, PH01000282G1230, PH01001281G0100, PH01000251G0200, PH01000086G0170, PH01002473G0190, PH01004378G0040, PH01001994G0120, PH01001227G0320, PH01000068G0320, PH01001758G0190, PH01001891G0010, PH01002615G0140, PH01000031G1430, PH01000019G0360, PH01000554G0550, PH01004012G0060, PH01001239G0590, PH01000371G0710, PH01003178G0090, PH01001007G0040, PH01005214G0090, PH01001020G0160, PH01002143G0140, PH01000399G0720,
PH01000103G1450, PH01004004G0060, PH01004668G0050, PH01000210G1030, PH01001213G0550, PH01002370G0230, PH01005448G0090, PH01000376G0290, PH01001520G0060, PH01001095G0560, PH01000024G1560, PH01000002G2670, PH01000004G1210, PH01000006G2680, PH01003606G0050, PH01003824G0130, PH01002785G0230, PH01002268G0030, PH01004181G0160, PH01001542G0170, PH01000283G0400, PH01001681G0100, PH01000324G0500, PH01002954G0050, PH01000021G0040,
PH01000012G0350, PH01000030G1000, PH01001405G0290, PH01002393G0130, PH01000479G0550, PH01001970G0310, PH01006153G0020, PH01000140G0580, PH01001058G0340, PH01001135G0150, PH01000051G1170, PH01002798G0050, PH01001169G0340, PH01000098G0690, PH01000004G1130, PH01000606G0900, PH01001918G0040, PH01000194G0080, PH01001817G0130, PH01000376G0420, PH01000033G1790, PH01001871G0100, PH01003418G0100, PH01001543G0550, PH01001858G0120,
PH01004004G0130, PH01000057G0670, PH01000161G1020, PH01001962G0190, PH01003525G0130, PH01001466G0410, PH01001431G0390, PH01003383G0040, PH01000150G0990, PH01000251G1020, PH01001059G0360, PH01000885G0530, PH01001892G0030, PH01000085G0420, PH01001090G0580, PH01000111G0230, PH01000943G0260, PH01000054G1090, PH01002734G0090, PH01001053G0370, PH01000177G0890, PH01000024G0250, PH01001562G0450, PH01002862G0170, PH01004868G0120,
PH01002526G0340, PH01001896G0300, PH01000068G0120, PH01000753G0550, PH01000402G0540, PH01002561G0250, PH01001129G0320, PH01000008G3130, PH01000157G0500, PH01003062G0130, PH01001506G0360, PH01005123G0080, PH01000361G0870, PH01000370G0640, PH01000081G0730, PH01000028G1310, PH01001881G0200, PH01000441G0480, PH01000278G0580, PH01001340G0500, PH01000378G0150, PH01003268G0110, PH01000131G0830, PH01000844G0310, PH01001239G0640,
PH01001058G0610, PH01007832G0020, PH01001601G0060, PH01002255G0310, PH01000244G0120, PH01000016G0530, PH01000041G0270, PH01003070G0070, PH01000004G1550, PH01000429G1070, PH01000533G0580, PH01002356G0090, PH01002452G0230, PH01002268G0280, PH01004055G0210, PH01002396G0010, PH01000183G0980, PH01002132G0040, PH01000366G0440, PH01000393G0380, PH01001034G0180, PH01000112G1050, PH01004434G0140, PH01005503G0100, PH01000056G0640,
PH01000509G0640, PH01002036G0170, PH01000419G0490, PH01001364G0380, PH01000505G0670, PH01000371G0700, PH01000487G0730, PH01000184G1090, PH01001603G0300, PH01000002G2710, PH01000139G0410, PH01001640G0200, PH01001372G0320, PH01001530G0300, PH01000255G0920, PH01003299G0150, PH01000041G1330, PH01000006G1030, PH01000092G0550, PH01002405G0160, PH01000483G0330, PH01000002G4080, PH01000284G0980, PH01001565G0300, PH01001115G0440,
PH01000019G2510, PH01000203G0750, PH01002177G0070, PH01002335G0300, PH01000200G0300, PH01004868G0110, PH01000784G0170, PH01000258G0460, PH01000790G0620, PH01000553G0230, PH01001057G0390, PH01003585G0190, PH01001803G0260, PH01000046G0160, PH01000740G0600, PH01000442G0350, PH01000187G0270, PH01000529G0140, PH01000823G0650, PH01000361G0560, PH01000309G0360, PH01001409G0360, PH01000104G0620, PH01004609G0080, PH01000018G0850,
PH01000497G0320, PH01001959G0010, PH01000557G0140, PH01001533G0330, PH01003550G0050, PH01002597G0100, PH01000048G1310, PH01002072G0150, PH01001939G0150, PH01001114G0220, PH01002067G0130, PH01000138G1000, PH01000674G0730, PH01000058G1400, PH01000666G0360, PH01003147G0100, PH01000320G0050, PH01000147G1100, PH01000329G0930, PH01002416G0020, PH01004323G0090, PH01003243G0210, PH01000264G0790, PH01000254G0720, PH01004478G0080,
PH01000309G0960, PH01000543G0050, PH01003937G0040, PH01000395G1030, PH01002656G0170, PH01001232G0560, PH01001237G0250, PH01001131G0380, PH01004027G0130, PH01006176G0030, PH01000333G0660, PH01000532G0300, PH01000932G0640, PH01000030G1730, PH01001382G0090, PH01000391G0850, PH01000113G0180, PH01001051G0170, PH01002673G0160, PH01001033G0230, PH01002442G0170, PH01001088G0480, PH01001709G0280, PH01000207G0760, PH01001590G0300,
PH01000949G0430, PH01001197G0140, PH01000378G0690, PH01000889G0640, PH01000273G0960, PH01000191G0390, PH01001255G0590, PH01005876G0060, PH01001679G0360, PH01001549G0350, PH01001329G0260, PH01004618G0130, PH01000412G0060, PH01002849G0030, PH01002340G0240, PH01001295G0520, PH01001059G0590, PH01000018G0370, PH01003003G0170, PH01003591G0100, PH01000692G0690, PH01003768G0080, PH01000523G0090, PH01001229G0220, PH01000087G0650,
PH01000042G0730, PH01001313G0320, PH01000046G0590, PH01000012G2270, PH01001281G0080, PH01000359G0880, PH01001634G0120, PH01000604G0710, PH01001339G0120, PH01000009G1510, PH01003433G0010, PH01000158G0880, PH01001057G0400, PH01000347G0130, PH01006911G0040, PH01000423G0840, PH01001006G0010, PH01000356G0350, PH01000508G0150, PH01002438G0090, PH01000059G1120, PH01001260G0170, PH01002498G0210, PH01002012G0190, PH01000147G1500,
PH01000897G0530, PH01000267G1380, PH01000535G0420, PH01000184G1100, PH01002317G0050, PH01004279G0020, PH01002763G0120, PH01001181G0310, PH01004799G0080, PH01000360G0640, PH01000025G0290, PH01005435G0020, PH01000212G0840, PH01001001G0330, PH01000473G0160, PH01001359G0160, PH01002207G0170, PH01000025G1990, PH01002457G0040, PH01000378G0200, PH01001205G0030, PH01003941G0120, PH01001195G0330, PH01002829G0130, PH01000356G0890,
PH01000214G1340, PH01000390G0450, PH01002263G0220, PH01001053G0490, PH01000554G0540, PH01000244G1210, PH01000595G0350, PH01000007G1750, PH01000637G0050, PH01000358G0570, PH01000099G0140, PH01000125G0950, PH01000001G3500, PH01001725G0180, PH01000021G0790, PH01002263G0230, PH01000065G0400, PH01001153G0030, PH01003662G0030, PH01001319G0100, PH01000008G2420, PH01000017G0730, PH01001588G0450, PH01002711G0300, PH01000101G1640,
PH01001188G0360, PH01001739G0320, PH01000750G0710, PH01001451G0380, PH01000353G0900, PH01001420G0080, PH01001010G0020, PH01004160G0100, PH01002151G0170, PH01002995G0150, PH01000236G1010, PH01000437G0280, PH01000292G1290, PH01000036G2090, PH01000054G1270, PH01002606G0160, PH01000134G0410, PH01004048G0080, PH01001067G0320, PH01000185G0380, PH01000128G0540, PH01002908G0200, PH01000193G1260, PH01000040G0160, PH01000112G1290,
PH01006289G0020, PH01000532G0700, PH01000890G0830, PH01005496G0070, PH01000408G0460, PH01003053G0120, PH01000117G0120, PH01003034G0090, PH01000343G0910, PH01002087G0080, PH01000664G0700, PH01004966G0010, PH01007365G0020, PH01000068G0080, PH01000268G1040, PH01001425G0120, PH01001174G0380, PH01000606G0870, PH01000509G0650, PH01001845G0150, PH01002156G0090, PH01004803G0050, PH01002191G0260, PH01000010G0770, PH01005781G0020,
PH01001500G0150, PH01001955G0240, PH01000416G0640, PH01000020G1780, PH01001231G0470, PH01000928G0240, PH01000302G1000, PH01004107G0090, PH01000627G0440, PH01000053G2220, PH01002361G0300, PH01000822G0550, PH01000456G0930, PH01001944G0040, PH01000014G1060, PH01003342G0070, PH01001142G0340, PH01000255G0800, PH01001759G0460, PH01000090G0900, PH01000393G0170
